Ascorbate and aldarate metabolism - Rosa chinensis (China rose)
KEGG pathway rcn00053
Organism: Rosa chinensis (China rose) (Eukaryotes > Plants > Eudicots > Rose family)
Derived from the reference map by orthology, which does not show that the pathway is active here.
Class: Metabolism > Carbohydrate metabolism

Ascorbate biosynthesis, plants, fructose-6P => ascorbate (module M00114, complete in this genome)
(1) D-Fructose 6-phosphate => D-Mannose 6-phosphate. D-Mannose 6-phosphate <=> D-Fructose 6-phosphate (R00772, EC 5.3.1.8). Catalysed by mannose-6-phosphate isomerase: 112180161, 112195923, 112197551.
(2) D-Mannose 6-phosphate <=> D-Mannose 1-phosphate (R01818, EC 5.4.2.8). Catalysed by phosphomannomutase: 112170159, 112183009.
(3) D-Mannose 1-phosphate => GDP-mannose. GTP + D-Mannose 1-phosphate <=> Diphosphate + GDP-mannose (R00885, EC 2.7.7.13). Catalysed by mannose-1-phosphate guanylyltransferase: 112181004, 112182839, 112184197.
(4) GDP-mannose <=> GDP-L-galactose (R00889, EC 5.1.3.18). Catalysed by GDP-D-mannose 3', 5'-epimerase: 112193348, 112197732.
(5) GDP-L-galactose => beta-L-Galactose 1-phosphate. GDP-L-galactose + D-Mannose 1-phosphate <=> beta-L-Galactose 1-phosphate + GDP-mannose (R07678, EC 2.7.7.69). Catalysed by GDP-L-galactose phosphorylase: 112167903, 112180559, 112201755.
(6) beta-L-Galactose 1-phosphate => L-Galactose. beta-L-Galactose 1-phosphate + H2O <=> L-Galactose + Orthophosphate (R07674, EC 3.1.3.93). Catalysed by inositol-phosphate phosphatase / L-galactose 1-phosphate phosphatase: 112167446, 112172659; inositol-phosphate phosphatase / L-galactose 1-phosphate phosphatase / histidinol-phosphatase: 112173712.
(7) L-Galactose => L-Galactono-1,4-lactone. L-Galactose + NAD+ <=> L-Galactono-1,4-lactone + NADH + H+ (R07675, EC 1.1.1.316). Catalysed by L-galactose dehydrogenase: 112173603.
(8) L-Galactono-1,4-lactone => Ascorbate. L-Galactono-1,4-lactone + 2 Ferricytochrome c <=> Ascorbate + 2 Ferrocytochrome c + 2 H+ (R00640, EC 1.3.2.3). Catalysed by L-galactono-1,4-lactone dehydrogenase: 112187885.

UDP-GlcA biosynthesis, myo-inositol => GlcA => UDP-GlcA (module M00994, complete in this genome)
(1) myo-Inositol => D-Glucuronate. myo-Inositol + Oxygen <=> D-Glucuronate + H2O (R01184, EC 1.13.99.1). Catalysed by inositol oxygenase: 112179107, 112180888, 112188078, 112188549, 112195900.
(2) D-Glucuronate <=> D-Glucuronate 1-phosphate. ATP + D-Glucuronate <=> ADP + D-Glucuronate 1-phosphate (R01476, EC 2.7.1.43). Catalysed by glucuronokinase: 112185592.
(3) D-Glucuronate 1-phosphate => UDP-glucuronate. UTP + D-Glucuronate 1-phosphate <=> Diphosphate + UDP-glucuronate (R01381, EC 2.7.7.64). Catalysed by UDP-sugar pyrophosphorylase: 112172726.

UDP-GlcA/GalA biosynthesis, UDP-Glc => UDP-GlcA => UDP-GalA (module M00999, complete in this genome)
(1) UDP-glucose => UDP-glucuronate. UDP-glucose + H2O + 2 NAD+ <=> UDP-glucuronate + 2 NADH + 2 H+ (R00286, EC 1.1.1.22). Catalysed by UDPglucose 6-dehydrogenase: 112168133, 112177071, 112194110, 112197159, 112201718.
(2) UDP-glucuronate <=> UDP-D-galacturonate (R01385, EC 5.1.3.6). Catalysed by UDP-glucuronate 4-epimerase: 112176040, 112177173, 112197056, 112197227.

Further reactions
D-Glucuronate <=> L-Gulonate. L-Gulonate + NADP+ <=> D-Glucuronate + NADPH + H+ (R01481, EC 1.1.1.2). Catalysed by alcohol dehydrogenase (NADP+): 112191370, 112192896, 112192898, 112192899, 112193826, 112193828, 112193829, 112193830, 112193831, 112195899.
L-Gulono-1,4-lactone => L-xylo-Hexulonolactone. L-Gulono-1,4-lactone + Oxygen <=> L-xylo-Hexulonolactone + Hydrogen peroxide (R03184, EC 1.1.3.8). Catalysed by L-gulonolactone oxidase: 112172675, 112181889, 112195429, 112196598.
D-Glucuronolactone <=> D-Glucarate. D-Glucuronolactone + NAD+ + 2 H2O <=> D-Glucarate + NADH + H+ (R02957, EC 1.2.1.3). Catalysed by aldehyde dehydrogenase (NAD+): 112168869, 112173279, 112178817, 112187009, 112190240, 112197433, 112197938, 112199504; aldehyde dehydrogenase family 7 member A1: 112187805.
2,5-Dioxopentanoate <=> 2-Oxoglutarate. 2,5-Dioxopentanoate + NADP+ + H2O <=> 2-Oxoglutarate + NADPH + H+ (R00264, EC 1.2.1.3). Catalysed by aldehyde dehydrogenase (NAD+): 112168869, 112173279, 112178817, 112187009, 112190240, 112197433, 112197938, 112199504.
Ascorbate => Dehydroascorbate. Oxygen + 2 Ascorbate <=> 2 Dehydroascorbate + 2 H2O (R00068, EC 1.10.3.3). Catalysed by L-ascorbate oxidase: 112167001, 112168216, 112191581, 112194304.
Dehydroascorbate <=> Ascorbate. Dehydroascorbate + 2 Glutathione <=> Glutathione disulfide + Ascorbate (R01108, EC 1.8.5.1). Catalysed by glutathione dehydrogenase/transferase: 112184608, 112195020.
Monodehydroascorbate => Ascorbate. NAD+ + 2 Ascorbate <=> NADH + 2 Monodehydroascorbate + H+ (R00095, EC 1.6.5.4). Catalysed by monodehydroascorbate reductase (NADH): 112166452, 112179200, 112188943, 112193014.
Ascorbate => Dehydroascorbate. Ascorbate + 2 Ferricytochrome c <=> Dehydroascorbate + 2 Ferrocytochrome c + 2 H+ (R07679, EC 1.3.2.3). Catalysed by L-galactono-1,4-lactone dehydrogenase: 112187885.
Ascorbate => Monodehydroascorbate. 2 Ascorbate + Hydrogen peroxide <=> 2 Monodehydroascorbate + 2 H2O (R09540, EC 1.11.1.11). Catalysed by L-ascorbate peroxidase: 112167733, 112172770, 112172888, 112173456, 112183427, 112183428, 112193157.
GDP-mannose <=> GDP-L-gulose (R07672, EC 5.1.3.18). Catalysed by GDP-D-mannose 3', 5'-epimerase: 112193348, 112197732.
GDP-L-gulose <=> GDP-L-galactose (R07673, EC 5.1.3.-). Catalysed by GDP-D-mannose 3', 5'-epimerase: 112193348, 112197732.
L-Galactonate <=> D-Galacturonate. L-Galactonate + NADP+ <=> D-Galacturonate + NADPH + H+ (R07676, EC 1.1.1.365). Catalysed by D-galacturonate reductase: 112179335, 112180478, 112197683.

Compounds on the reference map, across all species
Pyruvate; 2-Oxoglutarate; UDP-glucose; Ascorbate; GDP-mannose; myo-Inositol; UDP-glucuronate; D-Glucuronate; D-Arabinose; D-Xylulose 5-phosphate; L-Arabinose; D-Galacturonate; 2,5-Dioxopentanoate; L-Arabinonate; D-Tagaturonate; UDP-D-galacturonate; 3-Dehydro-L-gulonate; D-Arabinono-1,4-lactone; 5-Dehydro-4-deoxy-D-glucarate; 2-Dehydro-3-deoxy-L-arabinonate; L-Gulonate; D-Glucarate; D-Arabinonate; D-Galactarate; L-Gulono-1,4-lactone; Monodehydroascorbate; L-Ribulose 5-phosphate; L-Arabinono-1,4-lactone; L-Galactono-1,4-lactone; 2-Hydroxy-3-oxopropanoate; Threonate; L-Galactose; GDP-L-galactose; D-Glucuronolactone; beta-D-Glucuronoside; 3-Dehydro-L-threonate; L-xylo-Hexulonolactone; L-Xylulose 5-phosphate; 2-Dehydro-3-deoxy-D-xylonate; 2-Dehydro-3-deoxy-D-glucarate; 1-Phospho-alpha-D-galacturonate; (4R,5S)-4,5,6-Trihydroxy-2,3-dioxohexanoate; D-Glucuronate 1-phosphate; L-Xylonate; L-Lyxonate; Dehydroascorbate; Dehydro-D-arabinono-1,4-lactone; 3-Dehydro-L-gulonate 6-phosphate; L-Gulose; L-Gulose 1-phosphate; GDP-L-gulose; beta-L-Galactose 1-phosphate; L-Galactonate; L-Ascorbate 6-phosphate; D-Galactaro-1,5-lactone; D-Galactaro-1,4-lactone; L-Galactono-1,5-lactone

Modules complete in this genome
Ascorbate biosynthesis, plants, fructose-6P => ascorbate (M00114)
UDP-GlcA/GalA biosynthesis, UDP-Glc => UDP-GlcA => UDP-GalA (M00999)
UDP-GlcA biosynthesis, myo-inositol => GlcA => UDP-GlcA (M00994)

Related pathways
Citrate cycle (TCA cycle); Pentose and glucuronate interconversions; Fructose and mannose metabolism; Amino sugar and nucleotide sugar metabolism; Glyoxylate and dicarboxylate metabolism
